Organism: Formicarius rufipectus. Proteins placed by automatic annotation (unreviewed entries).

Sub-pathway: N-acetylputrescine from putrescine
Step 1 of 1: diamine N-acetyltransferase (EC 2.3.1.57). Genes: Sat1 (FORRUF_R06916, A0A7L0N8J0)
  an alkane-alpha,omega-diamine + acetyl-CoA = an N-acetylalkane-alpha,omega-diamine + CoA + H(+) [RHEA:11116]
  spermidine + acetyl-CoA = N(1)-acetylspermidine + CoA + H(+) [RHEA:28150]
  spermine + acetyl-CoA = N(1)-acetylspermine + CoA + H(+) [RHEA:33099]

Pathway: putrescine degradation (amine and polyamine degradation) in Formicarius rufipectus.
